# Photosynthesis > calvin cycle > ribulose-1,5-bisphosphat carboxylase/oxygenase (RuBisCo) activity > RuBisCo heterodimer > small subunit

Organism: Pisum sativum
Source: MapMan bin assignment (PLAZA 5.0)

Genes assigned to this bin (8):
Psat3g205000 Psat3g205200 Psat3g205160 Psat4g012920 Psat3g205280 Psat3g204960 Psat1g080440 Psat3g205240

Identifier: 1.2.1.1.2
Parent bin: Photosynthesis > calvin cycle > ribulose-1,5-bisphosphat carboxylase/oxygenase (RuBisCo) activity > RuBisCo heterodimer
